# Mismatch repair - Pseudonaja textilis (eastern brown snake)
KEGG pathway ptex03430
Organism: Pseudonaja textilis (eastern brown snake) (Eukaryotes > Animals > Reptiles > Squamata)
Derived from the reference map by orthology, which does not show that the pathway is active here.
Class: Genetic Information Processing > Replication and repair

DNA mismatch repair (MMR) is a highly conserved biological pathway that plays a key role in maintaining genomic stability. MMR corrects DNA mismatches generated during DNA replication, thereby preventing mutations from becoming permanent in dividing cells. MMR also suppresses homologous recombination and was recently shown to play a role in DNA damage signaling. Defects in MMR are associated with genome-wide instability, predisposition to certain types of cancer including HNPCC, resistance to certain chemotherapeutic agents, and abnormalities in meiosis and sterility in mammalian systems. The Escherichia coli MMR pathway has been extensively studied and is well characterized. In E. coli, the mismatch-activated MutS-MutL-ATP complex licenses MutH to incise the nearest unmethylated GATC sequence. UvrD and an exonuclease generate a gap. This gap is filled by pol III and DNA ligase. The GATC sites are then methylated by Dam. Several human MMR proteins have been identified based on their homology to E. coli MMR proteins. These include human homologs of MutS and MutL. Although E. coli MutS and MutL proteins are homodimers, human MutS and MutL homologs are heterodimers. The role of hemimethylated dGATC sites as a signal for strand discrimination is not conserved from E. coli to human. Human MMR is presumed to be nick-directed in vivo, and is thought to discriminate daughter and template strands using a strand-specific nick.

[Genes]
SSBP1 (113451732): single-stranded DNA-binding protein, mitochondrial [K03111]
113452693: DNA mismatch repair protein PMS2 [K10858]
PMS2 (113452698): DNA mismatch repair protein PMS2 [K10858]
MLH1 (113449511): DNA mismatch repair protein Mlh1 [K08734]
MSH6 (113433413): DNA mismatch repair protein Msh6 isoform X1 [K08737]
MSH2 (113433409): DNA mismatch repair protein Msh2 [K08735]
MSH3 (113448021): DNA mismatch repair protein Msh3 [K08736]
MLH3 (113443530): DNA mismatch repair protein Mlh3 isoform X1 [K08739]
RFC1 (113435789): replication factor C subunit 1 [K10754]
RFC4 (113439731): replication factor C subunit 4 [K10755]
113452423: replication factor C subunit 2-like [K10755]
RFC2 (113452424): replication factor C subunit 2-like [K10755]
RFC3 (113441724): replication factor C subunit 3 [K10756]
RFC5 (113448072): replication factor C subunit 5 [K10756]
PCNA (113445809): proliferating cell nuclear antigen [K04802]
EXO1 (113439413): exonuclease 1 [K10746; EC 3.1.-.-]
RPA1 (113450011): replication protein A 70 kDa DNA-binding subunit isoform X1 [K07466]
RPA2 (113437447): replication protein A 32 kDa subunit [K10739]
RPA3 (113440120): replication protein A 14 kDa subunit [K10740]
POLD1 (113442900): DNA polymerase delta catalytic subunit [K02327; EC 2.7.7.7]
POLD2 (113447730): DNA polymerase delta subunit 2 [K02328]
POLD3 (113453011): DNA polymerase delta subunit 3 [K03504]
POLD4 (113453504): LOW QUALITY PROTEIN: DNA polymerase delta subunit 4 [K03505]
LIG1 (113448488): DNA ligase 1 isoform X1 [K10747; EC 6.5.1.1, 6.5.1.6, 6.5.1.7]
